# Photosynthesis > photophosphorylation > photosystem I

Organism: Pisum sativum
Source: MapMan bin assignment (PLAZA 5.0)

Photosynthesis > photophosphorylation > photosystem I > LHC-I complex (6):
Psat1g097880, Psat1g139560, Psat2g001880, Psat4g164440, Psat5g043280, Psat5g200040

Photosynthesis > photophosphorylation > photosystem I > PS-I complex (8):
Psat0s1315g0080 Psat1g169240 Psat4g210680 Psat7g186640 Psat3g138440 Psat5g063680 Psat5g231800 Psat5g298080

Photosynthesis > photophosphorylation > photosystem I > assembly and maintenance (6):
Psat6g186640, Psat0s2609g0120, Psat3g014240, Psat1g058640, Psat6g238960, Psat1g039560

Identifier: 1.1.4
Parent bin: Photosynthesis > photophosphorylation
Child terms with annotated genes: Photosynthesis > photophosphorylation > photosystem I > LHC-I complex (6); Photosynthesis > photophosphorylation > photosystem I > PS-I complex (8); Photosynthesis > photophosphorylation > photosystem I > assembly and maintenance (6)
